A KEGG organism pathway
Organism: Corynebacterium sp. SCR221107 (Prokaryotes > Bacteria > Actinomycetota > Corynebacterium)
Genes are placed on KEGG's reference pathway by orthology. The organism may not use every step.

Reactions
  L-Glutamate => gamma-L-Glutamyl-L-cysteine. ATP + L-Glutamate + L-Cysteine <=> ADP + Orthophosphate + gamma-L-Glutamyl-L-cysteine (R00894, EC 6.3.2.2). Catalysed by glutamate---cysteine ligase / carboxylate-amine ligase: PAB09_11325.
  5-Oxoproline => L-Glutamate. ATP + 5-Oxoproline + 2 H2O <=> ADP + Orthophosphate + L-Glutamate (R00251, EC 3.5.2.9). Catalysed by 5-oxoprolinase (ATP-hydrolysing) subunit A: PAB09_04930.
  Glutathione => Glutathione disulfide. Hydrogen peroxide + 2 Glutathione <=> Glutathione disulfide + 2 H2O (R00274, EC 1.11.1.9). Catalysed by glutathione peroxidase: PAB09_10735.
  Cys-Gly => Glycine + L-Cysteine. Cys-Gly + H2O <=> L-Cysteine + Glycine (R00899, EC 3.4.11.1, 3.4.11.2). Catalysed by leucyl aminopeptidase: PAB09_09055; aminopeptidase N: pepN (PAB09_10005), pepN (PAB09_12070).
  R-S-Cysteinylglycine => S-Substituted L-cysteine + Glycine. R-S-Cysteinylglycine + H2O <=> S-Substituted L-cysteine + Glycine (R04951, EC 3.4.11.1, 3.4.11.2). Catalysed by leucyl aminopeptidase: PAB09_09055; aminopeptidase N: pepN.
  NADP+ => NADPH. Isocitrate + NADP+ <=> 2-Oxoglutarate + CO2 + NADPH + H+ (R00267, EC 1.1.1.42). Catalysed by isocitrate dehydrogenase: PAB09_02895.
  NADP+ => NADPH. 6-Phospho-D-gluconate + NADP+ <=> D-Ribulose 5-phosphate + CO2 + NADPH + H+ (R01528, EC 1.1.1.44). Catalysed by 6-phosphogluconate dehydrogenase: gndA (PAB09_06805).
  NADP+ => NADPH. beta-D-Glucose 6-phosphate + NADP+ <=> D-Glucono-1,5-lactone 6-phosphate + NADPH + H+ (R02736, EC 1.1.1.363, 1.1.1.49). Catalysed by glucose-6-phosphate 1-dehydrogenase: zwf (PAB09_07330).

Name of this pathway: Glutathione metabolism - Corynebacterium sp. SCR221107
KEGG pathway cors00480
Class: Metabolism > Metabolism of other amino acids
